D-ribose degradation in Rhodanobacter spathiphylli B39

Class: Carbohydrate metabolism. Proteins placed by automatic annotation (unreviewed entries).

Sub-pathway: D-ribose 5-phosphate from beta-D-ribopyranose
Step 2 of 2: ribokinase (EC 2.7.1.15). Genes: rbsK (UU7_15295, I4VUC6)
  D-ribose + ATP = D-ribose 5-phosphate + ADP + H(+) [RHEA:13697]
